# Peptidoglycan biosynthesis - Phosphitispora sp. TUW77
KEGG pathway phos00550
Organism: Phosphitispora sp. TUW77 (Prokaryotes > Bacteria > Clostridia > Phosphitispora)
Projected from a reference pathway through KEGG orthologs, so not all of it need apply to this organism.
Only part of this genome's gene assignments is listed here.
Class: Metabolism > Glycan biosynthesis and metabolism

Reactions
- UDP-N-acetyl-alpha-D-glucosamine => UDP-N-acetyl-3-(1-carboxyvinyl)-D-glucosamine. Phosphoenolpyruvate + UDP-N-acetyl-alpha-D-glucosamine <=> UDP-N-acetyl-3-(1-carboxyvinyl)-D-glucosamine + Orthophosphate (R00660, EC 2.5.1.7). Catalysed by UDP-N-acetylglucosamine 1-carboxyvinyltransferase: murA (ABFY19_10245), murA (ABFY19_13195), murA (ABFY19_13570).
- UDP-N-acetyl-3-(1-carboxyvinyl)-D-glucosamine => UDP-N-acetylmuramate. UDP-N-acetylmuramate + NAD+ <=> UDP-N-acetyl-3-(1-carboxyvinyl)-D-glucosamine + NADH + H+ (R03191, EC 1.3.1.98). Catalysed by UDP-N-acetylmuramate dehydrogenase: murB (ABFY19_10250).
- UDP-N-acetylmuramate => UDP-N-acetylmuramoyl-L-alanine. ATP + UDP-N-acetylmuramate + L-Alanine <=> ADP + Orthophosphate + UDP-N-acetylmuramoyl-L-alanine (R03193, EC 6.3.2.8). Catalysed by UDP-N-acetylmuramate--alanine ligase: murC (ABFY19_10255).
- UDP-N-acetylmuramoyl-L-alanine => UDP-N-acetylmuramoyl-L-alanyl-D-glutamate. ATP + UDP-N-acetylmuramoyl-L-alanine + D-Glutamate <=> ADP + Orthophosphate + UDP-N-acetylmuramoyl-L-alanyl-D-glutamate (R02783, EC 6.3.2.9). Catalysed by UDP-N-acetylmuramoylalanine--D-glutamate ligase: murD (ABFY19_10270).
- UDP-N-acetylmuramoyl-L-alanyl-gamma-D-glutamyl-L-lysine + D-Alanyl-D-alanine => UDPMurNAc(oyl-L-Ala-D-gamma-Glu-L-Lys-D-Ala-D-Ala). ATP + UDP-N-acetylmuramoyl-L-alanyl-gamma-D-glutamyl-L-lysine + D-Alanyl-D-alanine <=> ADP + Orthophosphate + UDPMurNAc(oyl-L-Ala-D-gamma-Glu-L-Lys-D-Ala-D-Ala) (R04573, EC 6.3.2.10). Catalysed by UDP-N-acetylmuramoyl-tripeptide--D-alanyl-D-alanine ligase: murF (ABFY19_09610), murF (ABFY19_10280).
- UDPMurNAc(oyl-L-Ala-D-gamma-Glu-L-Lys-D-Ala-D-Ala) + di-trans,poly-cis-Undecaprenyl phosphate => MurAc(oyl-L-Ala-D-gamma-Glu-L-Lys-D-Ala-D-Ala)-diphospho-undecaprenol. UDPMurNAc(oyl-L-Ala-D-gamma-Glu-L-Lys-D-Ala-D-Ala) + di-trans,poly-cis-Undecaprenyl phosphate <=> UMP + MurAc(oyl-L-Ala-D-gamma-Glu-L-Lys-D-Ala-D-Ala)-diphospho-undecaprenol (R05629, EC 2.7.8.13). Catalysed by phospho-N-acetylmuramoyl-pentapeptide-transferase: mraY (ABFY19_10275).
- MurAc(oyl-L-Ala-D-gamma-Glu-L-Lys-D-Ala-D-Ala)-diphospho-undecaprenol => Undecaprenyl-diphospho-N-acetylmuramoyl-(N-acetylglucosamine)-L-alanyl-gamma-D-glutamyl-L-lysyl-D-alanyl-D-alanine. MurAc(oyl-L-Ala-D-gamma-Glu-L-Lys-D-Ala-D-Ala)-diphospho-undecaprenol + UDP-N-acetyl-alpha-D-glucosamine <=> Undecaprenyl-diphospho-N-acetylmuramoyl-(N-acetylglucosamine)-L-alanyl-gamma-D-glutamyl-L-lysyl-D-alanyl-D-alanine + UDP (R05662, EC 2.4.1.227). Catalysed by UDP-N-acetylglucosamine--N-acetylmuramyl-(pentapeptide) pyrophosphoryl-undecaprenol N-acetylglucosamine transferase: murG (ABFY19_10260).
- UDP-N-acetylmuramoyl-L-alanyl-gamma-D-glutamyl-meso-2,6-diaminopimelate + D-Alanyl-D-alanine => UDP-N-acetylmuramoyl-L-alanyl-D-glutamyl-6-carboxy-L-lysyl-D-alanyl-D-alanine. ATP + UDP-N-acetylmuramoyl-L-alanyl-gamma-D-glutamyl-meso-2,6-diaminopimelate + D-Alanyl-D-alanine <=> ADP + Orthophosphate + UDP-N-acetylmuramoyl-L-alanyl-D-glutamyl-6-carboxy-L-lysyl-D-alanyl-D-alanine (R04617, EC 6.3.2.10). Catalysed by UDP-N-acetylmuramoyl-tripeptide--D-alanyl-D-alanine ligase: murF.
- UDP-N-acetylmuramoyl-L-alanyl-D-glutamyl-6-carboxy-L-lysyl-D-alanyl-D-alanine + di-trans,poly-cis-Undecaprenyl phosphate => Undecaprenyl-diphospho-N-acetylmuramoyl-L-alanyl-D-glutamyl-meso-2,6-diaminopimeloyl-D-alanyl-D-alanine. UDP-N-acetylmuramoyl-L-alanyl-D-glutamyl-6-carboxy-L-lysyl-D-alanyl-D-alanine + di-trans,poly-cis-Undecaprenyl phosphate <=> UMP + Undecaprenyl-diphospho-N-acetylmuramoyl-L-alanyl-D-glutamyl-meso-2,6-diaminopimeloyl-D-alanyl-D-alanine (R05630, EC 2.7.8.13). Catalysed by phospho-N-acetylmuramoyl-pentapeptide-transferase: mraY.
- Undecaprenyl-diphospho-N-acetylmuramoyl-L-alanyl-D-glutamyl-meso-2,6-diaminopimeloyl-D-alanyl-D-alanine => Undecaprenyl-diphospho-N-acetylmuramoyl-(N-acetylglucosamine)-L-alanyl-D-glutamyl-meso-2,6-diaminopimeloyl-D-alanyl-D-alanine. Undecaprenyl-diphospho-N-acetylmuramoyl-L-alanyl-D-glutamyl-meso-2,6-diaminopimeloyl-D-alanyl-D-alanine + UDP-N-acetyl-alpha-D-glucosamine <=> Undecaprenyl-diphospho-N-acetylmuramoyl-(N-acetylglucosamine)-L-alanyl-D-glutamyl-meso-2,6-diaminopimeloyl-D-alanyl-D-alanine + UDP (R05032, EC 2.4.1.227). Catalysed by UDP-N-acetylglucosamine--N-acetylmuramyl-(pentapeptide) pyrophosphoryl-undecaprenol N-acetylglucosamine transferase: murG.
- UDP-N-acetyl-3-(1-carboxyvinyl)-D-glucosamine => UDP-N-acetylmuramate. UDP-N-acetylmuramate + NADP+ <=> UDP-N-acetyl-3-(1-carboxyvinyl)-D-glucosamine + NADPH + H+ (R03192, EC 1.3.1.98). Catalysed by UDP-N-acetylmuramate dehydrogenase: murB.
- di-trans,poly-cis-Undecaprenyl diphosphate => di-trans,poly-cis-Undecaprenyl phosphate. di-trans,poly-cis-Undecaprenyl diphosphate + H2O <=> di-trans,poly-cis-Undecaprenyl phosphate + Orthophosphate (R05627, EC 3.6.1.27). Catalysed by undecaprenyl-diphosphatase: ABFY19_08100.

Other genes on the map
- ftsW (ABFY19_06535): peptidoglycan glycosyltransferase [K03588; EC 2.4.99.28]
- spoVE (ABFY19_10265): peptidoglycan glycosyltransferase [K03588; EC 2.4.99.28]
- ABFY19_09775: penicillin-binding transpeptidase domain-containing protein [K05364]
- rodA (ABFY19_11190): peptidoglycan glycosyltransferase [K05837; EC 2.4.99.28]
